UDP-N-acetyl-alpha-D-glucosamine biosynthesis in Microbacterium saperdae

Class: Nucleotide-sugar biosynthesis. Proteins placed by automatic annotation (unreviewed entries).

Sub-pathway: UDP-N-acetyl-alpha-D-glucosamine from N-acetyl-alpha-D-glucosamine 1-phosphate
Step 1 of 1: UDP-N-acetylglucosamine diphosphorylase (EC 2.7.7.23); glucosamine-1-phosphate N-acetyltransferase (EC 2.3.1.157). Genes: glmU (FB560_0900, A0A543BKJ4)
  N-acetyl-alpha-D-glucosamine 1-phosphate + UTP + H(+) = UDP-N-acetyl-alpha-D-glucosamine + diphosphate [RHEA:13509]
  alpha-D-glucosamine 1-phosphate + acetyl-CoA = N-acetyl-alpha-D-glucosamine 1-phosphate + CoA + H(+) [RHEA:13725]
